Organism: Marisediminitalea aggregata. Proteins placed by automatic annotation (unreviewed entries).

Member: 4-hydroxybenzoate polyprenyltransferase (EC 2.5.1.39). Genes: ubiA (SAMN05216361_3066, A0A1M5N436)
  all-trans-octaprenyl diphosphate + 4-hydroxybenzoate = 4-hydroxy-3-(all-trans-octaprenyl)benzoate + diphosphate [RHEA:27782]
Member: 2-methoxy-6-polyprenyl-1,4-benzoquinol methylase (EC 2.1.1.201); demethylmenaquinone methyltransferase (EC 2.1.1.163). Genes: ubiE (SAMN05216361_1696, A0A1M5HZ15)
  a 2-methoxy-6-(all-trans-polyprenyl)benzene-1,4-diol + S-adenosyl-L-methionine = a 5-methoxy-2-methyl-3-(all-trans-polyprenyl)benzene-1,4-diol + S-adenosyl-L-homocysteine + H(+) [RHEA:28286]
  a 2-demethylmenaquinol + S-adenosyl-L-methionine = a menaquinol + S-adenosyl-L-homocysteine + H(+) [RHEA:42640]
Member: 4-hydroxy-3-polyprenylbenzoate decarboxylase (EC 4.1.1.98). Genes: ubiD (SAMN05216361_1676, A0A1M5HY40)
  a 4-hydroxy-3-(all-trans-polyprenyl)benzoate + H(+) = a 2-(all-trans-polyprenyl)phenol + CO2 [RHEA:41680]
Member: 3-demethylubiquinol 3-O-methyltransferase (EC 2.1.1.64); 2-polyprenyl-6-hydroxyphenol methylase (EC 2.1.1.222). Genes: ubiG (SAMN05216361_0209, A0A1M5E0W4), ubiG (SAMN05216361_3658, A0A1M5PXG8)
  a 3-demethylubiquinol + S-adenosyl-L-methionine = a ubiquinol + S-adenosyl-L-homocysteine + H(+) [RHEA:44380]
  a 3-(all-trans-polyprenyl)benzene-1,2-diol + S-adenosyl-L-methionine = a 2-methoxy-6-(all-trans-polyprenyl)phenol + S-adenosyl-L-homocysteine + H(+) [RHEA:31411]
Other members. Genes: SAMN05216361_1319 (A0A1M5H5N8), SAMN05216361_1320 (A0A1M5H659), ubiB (SAMN05216361_1694, A0A1M5HYV0), ubiJ (SAMN05216361_1695, A0A1M5HZN7), SAMN05216361_2261 (A0A1M5JVV8), ubiK (SAMN05216361_3067, A0A1M5N3W2)

Pathway: ubiquinone biosynthesis (cofactor biosynthesis) in Marisediminitalea aggregata.
